One subsystem of EMBL GEMs Plantibacter flavus 251, a genome-scale metabolic model of Plantibacter flavus 251: 16 reactions and 12 genes.
The model file names no subsystems; reactions are grouped by the subsystem or pathway that their identifiers have in BiGG, VMH, KEGG or MetaCyc, so a group may be only a fragment of its pathway.

reaction | equation | compartment | EC | gene rule | PMID
Homoserine O trans acetylase | Acetyl-CoA + L-Homoserine <=> CoA + O Acetyl L homoserine | cytosol | 2.3.1.31 | WP_071261122.1 or WP_079002787.1 or WP_079003790.1 | -
O acetylhomoserine  thiol  lyase | Hydrogen sulfide + O Acetyl L homoserine => Acetate + H+ + L-Homocysteine | cytosol | 2.5.1.49 | WP_071261122.1 | -
Adenosylhomocysteinase | S-Adenosyl-L-homocysteine + H2O <=> Adenosine + L-Homocysteine | cytosol | 3.3.1.1 | WP_064295225.1 | -
Cystathionine beta synthase | L-Homocysteine + L-Serine => L-Cystathionine + H2O | cytosol | 4.2.1.22 | WP_064295706.1 | -
Cystathionine b-lyase | L-Cystathionine + H2O => L-Homocysteine + Ammonium + Pyruvate | cytosol | 4.4.1.8 | WP_064295265.1 or WP_079002532.1 | -
Homocysteine S-methyltransferase | S-Adenosyl-L-methionine + L-Homocysteine => S-Adenosyl-L-homocysteine + H+ + L-Methionine | cytosol | 2.1.1.10 | WP_079002934.1 or WP_079003602.1 | -
Methionine adenosyltransferase | ATP + H2O + L-Methionine => S-Adenosyl-L-methionine + Phosphate + Diphosphate | cytosol | 2.5.1.6 | WP_064293843.1 | -
Methionine oxidation (spontaneous) | Hydrogen peroxide + L-Methionine => H2O + L-Methionine Sulfoxide | cytosol | - | none (spontaneous) | -
L-methionine-S-oxide reductase | L-Methionine Sulfoxide + Reduced thioredoxin => H2O + L-Methionine + Oxidized thioredoxin | cytosol | 1.8.4.14 | WP_064295677.1 | -
Methionine oxidation 2 (spontaneous) | Hydrogen peroxide + L-Methionine => H2O + L-methionine-R-sulfoxide | cytosol | - | none (spontaneous) | -
L-methionine-R-sulfoxide reductase | L-methionine-R-sulfoxide + Reduced thioredoxin => H2O + L-Methionine + Oxidized thioredoxin | cytosol | 1.8.4.14 | WP_064296397.1 | -
Methionine synthase | 5-Methyltetrahydrofolate + L-Homocysteine => H+ + L-Methionine + 5,6,7,8-Tetrahydrofolate | cytosol | 2.1.1.13 | - | -
METS | 5-Methyltetrahydrofolate + L-Homocysteine => L-Methionine + 5,6,7,8-Tetrahydrofolate | cytosol | 2.1.1.13 | - | -
Homoserine O-succinyltransferase | L-Homoserine + Succinyl-CoA => CoA + O-Succinyl-L-homoserine | cytosol | 2.3.1.46 | - | -
O-succinylhomoserine lyase (L-cysteine) | L-Cysteine + O-Succinyl-L-homoserine => L-Cystathionine + H+ + Succinate | cytosol | 2.5.1.48 | WP_071261122.1 | -
O-succinylhomoserine lyase (H2S) | Hydrogen sulfide + O-Succinyl-L-homoserine => H+ + L-Homocysteine + Succinate | cytosol | 2.5.1.48 | WP_071261122.1 | -

Genes: WP_064295225.1, WP_071261122.1, WP_064295265.1, WP_079002532.1, WP_064295706.1, WP_079002934.1, WP_079003602.1, WP_079002787.1, WP_079003790.1, WP_064293843.1, WP_064295677.1, WP_064296397.1

Subsystem: Methionine Metabolism